A KEGG organism pathway
Organism: Exiguobacterium sp. U13-1 (Prokaryotes > Bacteria > Bacilli > Exiguobacterium)
Derived from the reference map by orthology, which does not show that the pathway is active here.

## Reaction sequence 1
(1) 5-Phospho-alpha-D-ribose 1-diphosphate <=> 1-(5-Phospho-D-ribosyl)-ATP. 1-(5-Phospho-D-ribosyl)-ATP + Diphosphate <=> ATP + 5-Phospho-alpha-D-ribose 1-diphosphate (R01071, EC 2.4.2.17). Catalysed by ATP phosphoribosyltransferase: ESP131_15140; ATP phosphoribosyltransferase regulatory subunit: ESP131_15145.
(2) 1-(5-Phospho-D-ribosyl)-ATP => Phosphoribosyl-AMP. 1-(5-Phospho-D-ribosyl)-ATP + H2O <=> Phosphoribosyl-AMP + Diphosphate (R04035, EC 3.6.1.31). Catalysed by phosphoribosyl-ATP pyrophosphohydrolase: ESP131_15100; phosphoribosyl-AMP cyclohydrolase / phosphoribosyl-ATP pyrophosphohydrolase: ESP131_15105.
(3) Phosphoribosyl-AMP => 5-(5-Phospho-D-ribosylaminoformimino)-1-(5-phosphoribosyl)-imidazole-4-carboxamide. Phosphoribosyl-AMP + H2O <=> 5-(5-Phospho-D-ribosylaminoformimino)-1-(5-phosphoribosyl)-imidazole-4-carboxamide (R04037, EC 3.5.4.19). Catalysed by phosphoribosyl-AMP cyclohydrolase / phosphoribosyl-ATP pyrophosphohydrolase: ESP131_15105.
(4) 5-(5-Phospho-D-ribosylaminoformimino)-1-(5-phosphoribosyl)-imidazole-4-carboxamide <=> N-(5'-Phospho-D-1'-ribulosylformimino)-5-amino-1-(5''-phospho-D-ribosyl)-4-imidazolecarboxamide (R04640, EC 5.3.1.16). Catalysed by phosphoribosylformimino-5-aminoimidazole carboxamide ribotide isomerase: ESP131_15115.
(5) N-(5'-Phospho-D-1'-ribulosylformimino)-5-amino-1-(5''-phospho-D-ribosyl)-4-imidazolecarboxamide => D-erythro-1-(Imidazol-4-yl)glycerol 3-phosphate. N-(5'-Phospho-D-1'-ribulosylformimino)-5-amino-1-(5''-phospho-D-ribosyl)-4-imidazolecarboxamide + L-Glutamine <=> D-erythro-1-(Imidazol-4-yl)glycerol 3-phosphate + 1-(5'-Phosphoribosyl)-5-amino-4-imidazolecarboxamide + L-Glutamate (R04558, EC 4.3.2.10). Catalysed by imidazole glycerol-phosphate synthase subunit HisF: ESP131_15110; imidazole glycerol-phosphate synthase subunit HisH: ESP131_15120.
(6) D-erythro-1-(Imidazol-4-yl)glycerol 3-phosphate => 3-(Imidazol-4-yl)-2-oxopropyl phosphate. D-erythro-1-(Imidazol-4-yl)glycerol 3-phosphate <=> 3-(Imidazol-4-yl)-2-oxopropyl phosphate + H2O (R03457, EC 4.2.1.19). Catalysed by imidazoleglycerol-phosphate dehydratase: hisB (ESP131_15125).
(7) 3-(Imidazol-4-yl)-2-oxopropyl phosphate <=> L-Histidinol phosphate. L-Histidinol phosphate + 2-Oxoglutarate <=> 3-(Imidazol-4-yl)-2-oxopropyl phosphate + L-Glutamate (R03243, EC 2.6.1.9). Catalysed by histidinol-phosphate aminotransferase: ESP131_15130.
(8) L-Histidinol phosphate => L-Histidinol. L-Histidinol phosphate + H2O <=> L-Histidinol + Orthophosphate (R03013, EC 3.1.3.15). Catalysed by histidinol-phosphatase (PHP family): ESP131_15150.
(9) L-Histidinol => L-Histidinal. L-Histidinol + NAD+ <=> L-Histidinal + NADH + H+ (R03012, EC 1.1.1.23). Catalysed by histidinol dehydrogenase: ESP131_15135.
(10) L-Histidinal => L-Histidine. L-Histidinal + H2O + NAD+ <=> L-Histidine + NADH + H+ (R01163, EC 1.1.1.23). Catalysed by histidinol dehydrogenase: ESP131_15135.

## Further reactions
  L-Histidine => Hercynine. L-Histidine + 3 S-Adenosyl-L-methionine + H+ <=> Hercynine + 3 S-Adenosyl-L-homocysteine (R01169, EC 2.1.1.44). Catalysed by L-histidine Nalpha-methyltransferase: ESP131_11700.
  Imidazole-4-acetaldehyde => Imidazole-4-acetate. Imidazole-4-acetaldehyde + NAD+ + H2O <=> Imidazole-4-acetate + NADH + H+ (R04065, EC 1.2.1.3). Catalysed by aldehyde dehydrogenase (NAD+): ESP131_05530, ESP131_04475.
  N-Methylhistamine => Methylimidazole acetaldehyde. N-Methylhistamine + H2O + Oxygen <=> Methylimidazole acetaldehyde + Ammonia + Hydrogen peroxide (R04674, EC 1.4.3.4). Catalysed by monoamine oxidase: ESP131_10395.

Name of this pathway: Histidine metabolism - Exiguobacterium sp. U13-1
KEGG pathway exu00340
Class: Metabolism > Amino acid metabolism

## Modules complete in this genome
  Histidine biosynthesis, PRPP => histidine (M00026)
